# Sulfur metabolism - Candidatus Pelagibacter ubique
KEGG pathway pub00920
Organism: Candidatus Pelagibacter ubique (Prokaryotes > Bacteria > Alphaproteobacteria > Pelagibacter)
Derived from the reference map by orthology, which does not show that the pathway is active here.
Only part of this genome's gene assignments is listed here.
Class: Metabolism > Energy metabolism

Sulfur is an essential element for life and the metabolism of organic sulfur compounds plays an important role in the global sulfur cycle. Sulfur occurs in various oxidation states ranging from +6 in sulfate to -2 in sulfide (H2S). Sulfate reduction can occur in both an energy consuming assimilatory pathway and an energy producing dissimilatory pathway. The assimilatory pathway, which is found in a wide range of organisms, produces reduced sulfur compounds for the biosynthesis of S-containing amino acids and does not lead to direct excretion of sulfide. In the dissimilatory pathway, which is restricted to obligatory anaerobic bacterial and archaeal lineages, sulfate (or sulfur) is the terminal electron acceptor of the respiratory chain producing large quantities of inorganic sulfide. Both pathways start from the activation of sulfate by reaction with ATP to form adenylyl sulfate (APS). In the assimilatory pathway APS is converted to 3'-phosphoadenylyl sulfate (PAPS) and then reduced to sulfite, and sulfite is further reduced to sulfide by the assimilatory sulfite reductase. In the dissimilatory pathway APS is directly reduced to sulfite, and sulfite is further reduced to sulfide by the dissimilatory sulfite reductase. The capacity for oxidation of sulfur is quite widespread among bacteria and archaea, comprising phototrophs and chemolithoautotrophs. The SOX (sulfur-oxidation) system is a well-known sulfur oxidation pathway and is found in both photosynthetic and non-photosynthetic sulfur-oxidizing bacteria. Green sulfur bacteria and purple sulfur bacteria carry out anoxygenic photosynthesis with reduced sulfur compounds such as sulfide and elemental sulfur, as well as thiosulfate (in some species with the SOX system), as the electron donor for photoautotrophic growth. In some chemolithoautotrophic sulfur oxidizers (such as Thiobacillus denitrificans), it has been suggested that dissimilatory sulfur reduction enzymes operate in the reverse direction, forming a sulfur oxidation pathway from sulfite to APS and then to sulfate.

Cysteine biosynthesis, serine => cysteine (module M00021, complete in this genome):
1) L-Serine => O-Acetyl-L-serine. L-Serine + Acetyl-CoA <=> O-Acetyl-L-serine + CoA (R00586, EC 2.3.1.30). Catalysed by serine O-acetyltransferase: cysE (SAR11_0790).
2) O-Acetyl-L-serine + Hydrogen sulfide => L-Cysteine. O-Acetyl-L-serine + Hydrogen sulfide <=> L-Cysteine + Acetate (R00897, EC 2.5.1.47). Catalysed by cysteine synthase: cysK (SAR11_0789).

Dimethylsulfoniopropionate (DMSP) degradation, demethylation pathway, DMSP => methanethiol (module M00990, partly present):
1) S,S-Dimethyl-beta-propiothetin => 3-(Methylthio)propanoate. S,S-Dimethyl-beta-propiothetin + Tetrahydrofolate <=> 3-(Methylthio)propanoate + 5-Methyltetrahydrofolate (R10333, EC 2.1.1.269). Catalysed by dimethylsulfoniopropionate demethylase: SAR11_0246.
2) 3-(Methylthio)propanoate => 3-(Methylthio)propanoyl-CoA. ATP + 3-(Methylthio)propanoate + CoA <=> AMP + Diphosphate + 3-(Methylthio)propanoyl-CoA (R10820, EC 6.2.1.44). Catalysed by 3-(methylthio)propionyl---CoA ligase: fadD (SAR11_0248).
3) 3-(Methylthio)propanoyl-CoA => 3-(Methylthio)acryloyl-CoA. 3-(Methylthio)propanoyl-CoA + Acceptor <=> 3-(Methylthio)acryloyl-CoA + Reduced acceptor (R11130, EC 1.3.99.41). Catalysed by 3-(methylsulfanyl)propanoyl-CoA dehydrogenase: mmgC (SAR11_0249).
4) 3-(Methylthio)acryloyl-CoA => Methanethiol + Acetaldehyde. Reaction R10936.

Further reactions:
Adenylyl sulfate => 3'-Phosphoadenylyl sulfate. ATP + Adenylyl sulfate <=> ADP + 3'-Phosphoadenylyl sulfate (R00509, EC 2.7.1.25). Catalysed by adenylylsulfate kinase: cysC (SAR11_1262).
Adenylyl sulfate <=> Sulfite. AMP + Sulfite + FAD <=> Adenylyl sulfate + FADH2 (R08553, EC 1.8.99.2). Catalysed by adenylylsulfate reductase, subunit A: aprA (SAR11_0837); adenylylsulfate reductase, subunit B: aprB (SAR11_0836).
3'-Phosphoadenylyl sulfate => Adenylyl sulfate. 3'-Phosphoadenylyl sulfate + H2O <=> Adenylyl sulfate + Orthophosphate (R00508, EC 3.1.3.7). Catalysed by 3'(2'), 5'-bisphosphate nucleotidase: cysQ (SAR11_0826).
Thiosulfate => Sulfite. Thiosulfate + Cyanide ion <=> Sulfite + Thiocyanate (R01931, EC 2.8.1.1). Catalysed by thiosulfate/3-mercaptopyruvate sulfurtransferase: sseA (SAR11_0189).
L-Homoserine => O-Succinyl-L-homoserine. Succinyl-CoA + L-Homoserine <=> CoA + O-Succinyl-L-homoserine (R01777, EC 2.3.1.46). Catalysed by homoserine O-acetyltransferase/O-succinyltransferase: metX (SAR11_0217).

Other genes on the map:
tauB (SAR11_0806): probable taurin uptake ABC transporter ATP-binding protein [K10831; EC 7.6.2.7]
tauA (SAR11_0807): taurine transport system substrate-binding protein [K15551]
tauC (SAR11_0805): taurine transport system permease protein [K15552]

Modules complete in this genome:
Cysteine biosynthesis, serine => cysteine (M00021)
